Pathway: Histidine metabolism - Brassica napus (rape)
KEGG pathway bna00340
Organism: Brassica napus (rape) (Eukaryotes > Plants > Eudicots > Mustard family)
Derived from the reference map by orthology, which does not show that the pathway is active here.
Class: Metabolism > Amino acid metabolism

Histidine biosynthesis, PRPP => histidine (module M00026, complete in this genome):
(1) 5-Phospho-alpha-D-ribose 1-diphosphate <=> 1-(5-Phospho-D-ribosyl)-ATP. 1-(5-Phospho-D-ribosyl)-ATP + Diphosphate <=> ATP + 5-Phospho-alpha-D-ribose 1-diphosphate (R01071, EC 2.4.2.17). Catalysed by ATP phosphoribosyltransferase: 106360679, 106346246, 106366608, 106445767, 106400912, 106396589, 111212899.
(2) 1-(5-Phospho-D-ribosyl)-ATP => Phosphoribosyl-AMP. 1-(5-Phospho-D-ribosyl)-ATP + H2O <=> Phosphoribosyl-AMP + Diphosphate (R04035, EC 3.6.1.31). Catalysed by phosphoribosyl-AMP cyclohydrolase / phosphoribosyl-ATP pyrophosphohydrolase: 106365613, 106362508, 106367164, 106451798.
(3) Phosphoribosyl-AMP => 5-(5-Phospho-D-ribosylaminoformimino)-1-(5-phosphoribosyl)-imidazole-4-carboxamide. Phosphoribosyl-AMP + H2O <=> 5-(5-Phospho-D-ribosylaminoformimino)-1-(5-phosphoribosyl)-imidazole-4-carboxamide (R04037, EC 3.5.4.19). Catalysed by phosphoribosyl-AMP cyclohydrolase / phosphoribosyl-ATP pyrophosphohydrolase: 106365613, 106362508, 106367164, 106451798.
(4) 5-(5-Phospho-D-ribosylaminoformimino)-1-(5-phosphoribosyl)-imidazole-4-carboxamide <=> N-(5'-Phospho-D-1'-ribulosylformimino)-5-amino-1-(5''-phospho-D-ribosyl)-4-imidazolecarboxamide (R04640, EC 5.3.1.16). Catalysed by phosphoribosylformimino-5-aminoimidazole carboxamide ribotide isomerase: 106451129, 106437905, 106388131.
(5) N-(5'-Phospho-D-1'-ribulosylformimino)-5-amino-1-(5''-phospho-D-ribosyl)-4-imidazolecarboxamide => D-erythro-1-(Imidazol-4-yl)glycerol 3-phosphate. N-(5'-Phospho-D-1'-ribulosylformimino)-5-amino-1-(5''-phospho-D-ribosyl)-4-imidazolecarboxamide + L-Glutamine <=> D-erythro-1-(Imidazol-4-yl)glycerol 3-phosphate + 1-(5'-Phosphoribosyl)-5-amino-4-imidazolecarboxamide + L-Glutamate (R04558, EC 4.3.2.10). Catalysed by imidazole glycerol-phosphate synthase: 106445959, 106445482, 106448232, 106426580.
(6) D-erythro-1-(Imidazol-4-yl)glycerol 3-phosphate => 3-(Imidazol-4-yl)-2-oxopropyl phosphate. D-erythro-1-(Imidazol-4-yl)glycerol 3-phosphate <=> 3-(Imidazol-4-yl)-2-oxopropyl phosphate + H2O (R03457, EC 4.2.1.19). Catalysed by imidazoleglycerol-phosphate dehydratase: 106453930, 106453935, 106388242, 111197863.
(7) 3-(Imidazol-4-yl)-2-oxopropyl phosphate <=> L-Histidinol phosphate. L-Histidinol phosphate + 2-Oxoglutarate <=> 3-(Imidazol-4-yl)-2-oxopropyl phosphate + L-Glutamate (R03243, EC 2.6.1.9). Catalysed by histidinol-phosphate aminotransferase: 106354183, 106376811, 106395488, 106395902.
(8) L-Histidinol phosphate => L-Histidinol. L-Histidinol phosphate + H2O <=> L-Histidinol + Orthophosphate (R03013, EC 3.1.3.15). Catalysed by inositol-phosphate phosphatase / L-galactose 1-phosphate phosphatase / histidinol-phosphatase: 106361489, 106406767, 106353357.
(9) L-Histidinol => L-Histidinal. L-Histidinol + NAD+ <=> L-Histidinal + NADH + H+ (R03012, EC 1.1.1.23). Catalysed by histidinol dehydrogenase: 106366238, 106366261, 106347943, 106348076, 106406908.
(10) L-Histidinal => L-Histidine. L-Histidinal + H2O + NAD+ <=> L-Histidine + NADH + H+ (R01163, EC 1.1.1.23). Catalysed by histidinol dehydrogenase: 106366238, 106366261, 106347943, 106348076, 106406908.

Further reactions:
* Imidazole-4-acetaldehyde => Imidazole-4-acetate. Imidazole-4-acetaldehyde + NAD+ + H2O <=> Imidazole-4-acetate + NADH + H+ (R04065, EC 1.2.1.3). Catalysed by aldehyde dehydrogenase (NAD+): 106356928, 106350219, 106367573, 106451630, 106436226, 106436221, 106448277, 106371894, 106376343, 106385763, 106385764, 106401513, 106397452, 106396546, 106401674, 106402141, 106411351, 106414927, 106411109, 106408937, 111205211; aldehyde dehydrogenase family 7 member A1: 106377328, 106443300.
* Carnosine => beta-Alanyl-N(pi)-methyl-L-histidine. S-Adenosyl-L-methionine + Carnosine <=> S-Adenosyl-L-homocysteine + beta-Alanyl-N(pi)-methyl-L-histidine (R02144, EC 2.1.1.22). Catalysed by carnosine N-methyltransferase: 106397398, 106447080.

Modules complete in this genome:
* Histidine biosynthesis, PRPP => histidine (M00026)
